Purine and Pyrimidine Biosynthesis in Polaromonas naphthalenivorans CJ2
Subsystem of EMBL GEMs Polaromonas naphthalenivorans CJ2, a genome-scale metabolic model of Polaromonas naphthalenivorans CJ2. It holds 25 reactions and 24 genes.
The model file names no subsystems; reactions are grouped by the subsystem or pathway that their identifiers have in BiGG, VMH, KEGG or MetaCyc, so a group may be only a fragment of its pathway.

- 5-amino-1-(5-phospho-D-ribosyl)imidazole-4-carboxylate ⇌ 5-phosphoribosyl-5-carboxyaminoimidazole in the cytosol. Phosphoribosylaminoimidazole carboxylase (mutase rxn) (EC 5.4.99.18), encoded by WP_011803225.1.
- L-Aspartate + Carbamoyl phosphate → N-Carbamoyl-L-aspartate + H+ + Phosphate in the cytosol. Aspartate carbamoyltransferase (EC 2.1.3.2), encoded by WP_011802713.1.
- (S)-Dihydroorotate + H2O ⇌ N-Carbamoyl-L-aspartate + H+ in the cytosol. Dihydroorotase (EC 3.5.2.3), encoded by WP_011802712.1 or WP_011802819.1.
- ATP + L-Glutamine + H2O + UTP → ADP + CTP + L-Glutamate + 2 H+ + Phosphate in the cytosol. CTP synthase (glutamine) (EC 6.3.4.2), encoded by WP_011800594.1.
- (S)-Dihydroorotate + Ubiquinone-8 → Orotate + Ubiquinol-8 in the cytosol. Dihydoorotic acid dehydrogenase (quinone8), encoded by WP_011801996.1.
- Orotidine 5'-phosphate + Diphosphate ⇌ Orotate + 5-Phospho-alpha-D-ribose 1-diphosphate in the cytosol. Orotate phosphoribosyltransferase (EC 2.4.2.10), encoded by WP_011799603.1.
- L-Glutamine + H2O + 5-Phospho-alpha-D-ribose 1-diphosphate → L-Glutamate + Diphosphate + 5-Phospho-beta-D-ribosylamine in the cytosol. Glutamine phosphoribosyldiphosphate amidotransferase (EC 2.4.2.14), encoded by WP_011800503.1.
- ATP + Glycine + 5-Phospho-beta-D-ribosylamine ⇌ ADP + N1-(5-Phospho-D-ribosyl)glycinamide + H+ + Phosphate in the cytosol. Phosphoribosylglycinamide synthase (EC 6.3.4.13), encoded by WP_011801128.1.
- 10-Formyltetrahydrofolate + N1-(5-Phospho-D-ribosyl)glycinamide ⇌ N2-Formyl-N1-(5-phospho-D-ribosyl)glycinamide + H+ + 5,6,7,8-Tetrahydrofolate in the cytosol. Phosphoribosylglycinamide formyltransferase (EC 2.1.2.2), encoded by WP_011802591.1.
- ATP + N2-Formyl-N1-(5-phospho-D-ribosyl)glycinamide + L-Glutamine + H2O → ADP + 2-(Formamido)-N1-(5-phospho-D-ribosyl)acetamidine + L-Glutamate + H+ + Phosphate in the cytosol. Phosphoribosylformylglycinamidine synthase (EC 6.3.5.3), encoded by WP_011801212.1.
- ATP + 2-(Formamido)-N1-(5-phospho-D-ribosyl)acetamidine → ADP + 5-amino-1-(5-phospho-D-ribosyl)imidazole + 2 H+ + Phosphate in the cytosol. Phosphoribosylaminoimidazole synthase (EC 6.3.3.1), encoded by WP_011802367.1.
- 5-amino-1-(5-phospho-D-ribosyl)imidazole + ATP + Bicarbonate → 5-phosphoribosyl-5-carboxyaminoimidazole + ADP + H+ + Phosphate in the cytosol. Phosphoribosylaminoimidazole carboxylase (EC 6.3.4.18), encoded by WP_011803224.1.
- 10-Formyltetrahydrofolate + 5-Amino-1-(5-Phospho-D-ribosyl)imidazole-4-carboxamide ⇌ 5-Formamido-1-(5-phospho-D-ribosyl)imidazole-4-carboxamide + 5,6,7,8-Tetrahydrofolate in the cytosol. Phosphoribosylaminoimidazolecarboxamide formyltransferase (EC 2.1.2.3), encoded by WP_011802726.1.
- H2O + IMP ⇌ 5-Formamido-1-(5-phospho-D-ribosyl)imidazole-4-carboxamide in the cytosol. IMP cyclohydrolase (EC 3.5.4.10), encoded by WP_011802726.1.
- ATP + Formate + N1-(5-Phospho-D-ribosyl)glycinamide → ADP + N2-Formyl-N1-(5-phospho-D-ribosyl)glycinamide + H+ + Phosphate in the cytosol. GAR transformylase-T (EC 2.1.2.-), encoded by WP_011802937.1.
- (S)-Dihydroorotate + Menaquinone 8 → Menaquinol 8 + Orotate in the cytosol. Dihydroorotic acid (menaquinone-8), encoded by WP_011801996.1.
- (S)-Dihydroorotate + O2 → Hydrogen peroxide + Orotate in the cytosol. Dihydoorotic acid dehydrogenase  irreversible (EC 1.3.99.11), encoded by WP_011801996.1.
- H+ + Orotidine 5'-phosphate → CO2 + UMP in the cytosol. Orotidine-5'-phosphate decarboxylase (EC 4.1.1.23), encoded by WP_041377472.1.
- 5-amino-1-(5-phospho-D-ribosyl)imidazole-4-carboxylate + L-Aspartate + ATP → (S)-2-[5-Amino-1-(5-phospho-D-ribosyl)imidazole-4-carboxamido]succinate + ADP + H+ + Phosphate in the cytosol. Phosphoribosylaminoimidazolesuccinocarboxamide synthase (EC 6.3.2.6), encoded by WP_011803230.1.
- (S)-2-[5-Amino-1-(5-phospho-D-ribosyl)imidazole-4-carboxamido]succinate ⇌ 5-Amino-1-(5-Phospho-D-ribosyl)imidazole-4-carboxamide + Fumarate in the cytosol. Adenylosuccinate lyase (EC 4.3.2.2), encoded by WP_041376831.1.
- N6-(1,2-Dicarboxyethyl)-AMP ⇌ AMP + Fumarate in the cytosol. Adenylsuccinate lyase (EC 4.3.2.2), encoded by WP_041376831.1.
- L-Aspartate + GTP + IMP → N6-(1,2-Dicarboxyethyl)-AMP + GDP + 2 H+ + Phosphate in the cytosol. Adenylosuccinate synthase (EC 6.3.4.4), encoded by WP_011801274.1.
- GMP + 2 H+ + NADPH → IMP + NADP+ + Ammonium in the cytosol. GMP reductase (EC 1.7.1.7), encoded by WP_011800873.1.
- H2O + IMP + NAD+ → H+ + NADH + Xanthosine 5'-phosphate in the cytosol. IMP dehydrogenase (EC 1.1.1.205), encoded by WP_011800810.1 or WP_011801390.1 or WP_011803414.1.
- ATP + L-Glutamine + H2O + Xanthosine 5'-phosphate → AMP + L-Glutamate + GMP + 2 H+ + Diphosphate in the cytosol. GMP synthase (EC 6.3.5.2), encoded by WP_011801389.1.